A KEGG organism pathway
Organism: Cupriavidus cauae (Prokaryotes > Bacteria > Betaproteobacteria > Cupriavidus)
Projected from a reference pathway through KEGG orthologs, so not all of it need apply to this organism.

Reactions
- E-Phenylitaconyl-CoA => (2S)-[(R)-Hydroxy(phenyl)methyl]succinyl-CoA. E-Phenylitaconyl-CoA + H2O <=> (2S)-[(R)-Hydroxy(phenyl)methyl]succinyl-CoA (R05599, EC 4.2.1.180). Catalysed by (E)-benzylidenesuccinyl-CoA hydratase: KZ686_22995.
- Toluene => Benzyl alcohol. Benzyl alcohol + 2 Oxidized ferredoxin + H2O <=> Toluene + Oxygen + 2 Reduced ferredoxin + 2 H+ (R02550, EC 1.14.13.-). Catalysed by toluene monooxygenase system protein A: KZ686_10020; toluene monooxygenase system protein B: KZ686_10025; toluene monooxygenase system ferredoxin subunit: KZ686_10030; toluene monooxygenase system protein D: KZ686_10035; toluene monooxygenase system protein E: KZ686_10040; toluene monooxygenase electron transfer component: KZ686_10045.
- Toluene => o-Cresol. Toluene + Oxygen + NADH + H+ <=> o-Cresol + NAD+ + H2O (R03560, EC 1.14.13.243). Catalysed by phenol/toluene 2-monooxygenase (NADH) P3/A3: KZ686_09955; phenol/toluene 2-monooxygenase (NADH) P1/A1: KZ686_09945; phenol/toluene 2-monooxygenase (NADH) P2/A2: KZ686_09950; phenol/toluene 2-monooxygenase (NADH) P4/A4: KZ686_09960; phenol/toluene 2-monooxygenase (NADH) P5/A5: KZ686_09965; phenol/toluene 2-monooxygenase (NADH) P0/A0: KZ686_09940.
- o-Cresol => 2,3-Dihydroxytoluene. o-Cresol + Oxygen + NADH + H+ <=> 2,3-Dihydroxytoluene + NAD+ + H2O (R03608, EC 1.14.13.243). Catalysed by phenol/toluene 2-monooxygenase (NADH) P3/A3: KZ686_09955; phenol/toluene 2-monooxygenase (NADH) P1/A1: KZ686_09945; phenol/toluene 2-monooxygenase (NADH) P2/A2: KZ686_09950; phenol/toluene 2-monooxygenase (NADH) P4/A4: KZ686_09960; phenol/toluene 2-monooxygenase (NADH) P5/A5: KZ686_09965; phenol/toluene 2-monooxygenase (NADH) P0/A0: KZ686_09940.
- Toluene => 3-Cresol. Toluene + Oxygen + NADPH + H+ <=> 3-Cresol + NADP+ + H2O (R03562, EC 1.14.13.-). Catalysed by toluene monooxygenase system protein A: KZ686_10020; toluene monooxygenase system protein B: KZ686_10025; toluene monooxygenase system ferredoxin subunit: KZ686_10030; toluene monooxygenase system protein D: KZ686_10035; toluene monooxygenase system protein E: KZ686_10040; toluene monooxygenase electron transfer component: KZ686_10045.
- Toluene => 4-Cresol. Toluene + NADH + H+ + Oxygen <=> 4-Cresol + NAD+ + H2O (R05666, EC 1.14.13.236). Catalysed by toluene monooxygenase system protein A: KZ686_10020; toluene monooxygenase system protein B: KZ686_10025; toluene monooxygenase system ferredoxin subunit: KZ686_10030; toluene monooxygenase system protein D: KZ686_10035; toluene monooxygenase system protein E: KZ686_10040; toluene monooxygenase electron transfer component: KZ686_10045.
- 3-Methyl-cis,cis-hexadienedioate => 4-Methylmuconolactone. 4-Methylmuconolactone <=> 3-Methyl-cis,cis-hexadienedioate (R05300, EC 5.5.1.1). Catalysed by muconate cycloisomerase: KZ686_18220.
- 3-Methyl-cis,cis-hexadienedioate <=> 3-Methylmuconolactone (R09229, EC 5.5.1.1). Catalysed by muconate cycloisomerase: KZ686_18220.
- 3-Chloro-2-methyldienelactone => 3-Chloro-2-methylmaleylacetate. 3-Chloro-2-methyldienelactone + H2O <=> 3-Chloro-2-methylmaleylacetate (R09220, EC 3.1.1.45). Catalysed by carboxymethylenebutenolidase: KZ686_14620, KZ686_19210.
- 2-Chloro-5-methyl-cis-dienelactone => 2-Chloro-5-methylmaleylacetate. 2-Chloro-5-methyl-cis-dienelactone + H2O <=> 2-Chloro-5-methylmaleylacetate (R09222, EC 3.1.1.45). Catalysed by carboxymethylenebutenolidase: KZ686_14620, KZ686_19210.

Name of this pathway: Toluene degradation - Cupriavidus cauae
KEGG pathway ccax00623
Class: Metabolism > Xenobiotics biodegradation and metabolism
